# Cell wall organisation > pectin > rhamnogalacturonan II > biosynthesis > 2-keto-3-deoxymanno-octulosonic acid (KDO) biosynthesis > CMP-KDO synthetase

Organism: Pisum sativum
Source: MapMan bin assignment (PLAZA 5.0)

Genes assigned to this bin (1):
- Psat5g229040

Identifier: 21.3.3.1.2.3
Parent bin: Cell wall organisation > pectin > rhamnogalacturonan II > biosynthesis > 2-keto-3-deoxymanno-octulosonic acid (KDO) biosynthesis
